Homologous recombination - Moorella thermoacetica ATCC 39073
KEGG pathway mta03440
Organism: Moorella thermoacetica ATCC 39073 (Prokaryotes > Bacteria > Clostridia > Neomoorella)
Genes are placed on KEGG's reference pathway by orthology. The organism may not use every step.
Class: Genetic Information Processing > Replication and repair

## Genes
  Moth_1681: exonuclease RecJ [K07462; EC 3.1.-.-]
  Moth_0129: single-strand binding protein [K03111]
  Moth_0005: DNA replication and repair protein RecF [K03629]
  Moth_0601: DNA replication and repair protein RecO [K03584]
  Moth_0029: DNA replication and repair protein RecR [K06187]
  Moth_0296: recA protein [K03553]
  Moth_1079: RecA protein [K03553]
  Moth_1841: DNA polymerase I [K02335; EC 2.7.7.7]
  Moth_1701: Holliday junction DNA helicase subunit RuvA [K03550]
  Moth_1700: Holliday junction DNA helicase subunit RuvB [K03551; EC 5.6.2.4]
  Moth_1702: crossover junction endodeoxyribonuclease RuvC [K01159; EC 3.1.21.10]
  Moth_0923: ATP-dependent DNA helicase RecG [K03655; EC 5.6.2.4]
  Moth_1872: DNA polymerase III catalytic subunit, DnaE type [K02337; EC 2.7.7.7]
  Moth_1045: DNA polymerase III, alpha subunit, Gram-positive type [K03763; EC 2.7.7.7]
  Moth_0003: DNA polymerase III, beta subunit [K02338; EC 2.7.7.7]
  Moth_0027: DNA polymerase III, subunits gamma and tau [K02343; EC 2.7.7.7]
  Moth_0576: DNA polymerase III, delta subunit [K02340; EC 2.7.7.7]
  Moth_0043: DNA-directed DNA polymerase [K02341; EC 2.7.7.7]
  Moth_0896: replication restart DNA helicase PriA [K04066; EC 5.6.2.4]
